Amino acid metabolism > biosynthesis > aspartate family
Carica papaya, MapMan bin assignment (PLAZA 5.0)

Identifier: 4.1.2
Parent bin: Amino acid metabolism > biosynthesis
Child terms with annotated genes: Amino acid metabolism > biosynthesis > aspartate family > asparagine (6); Amino acid metabolism > biosynthesis > aspartate family > aspartate-derived amino acids (36)

Amino acid metabolism > biosynthesis > aspartate family > asparagine (6):
Cpa.g.sc2307.1, Cpa.g.sc21.150, Cpa.g.sc3.238, Cpa.g.sc2.434, Cpa.g.sc892.2, Cpa.g.sc126.42

Amino acid metabolism > biosynthesis > aspartate family > aspartate-derived amino acids (36):
- Cpa.g.c28082.1
- Cpa.g.c30481.1
- Cpa.g.c31068.3
- Cpa.g.sc103.99
- Cpa.g.sc106.101
- Cpa.g.sc106.11
- Cpa.g.sc106.13
- Cpa.g.sc129.58
- Cpa.g.sc13.109
- Cpa.g.sc160.23
- Cpa.g.sc161.10
- Cpa.g.sc173.3
- Cpa.g.sc18.130
- Cpa.g.sc182.24
- Cpa.g.sc19.28
- Cpa.g.sc2.184
- Cpa.g.sc20.71
- Cpa.g.sc20.77
- Cpa.g.sc20.78
- Cpa.g.sc209.33
- Cpa.g.sc21.85
- Cpa.g.sc25.90
- Cpa.g.sc250.14
- Cpa.g.sc28.111
- Cpa.g.sc28.23
- Cpa.g.sc34.94
- Cpa.g.sc37.201
- Cpa.g.sc44.120
- Cpa.g.sc44.121
- Cpa.g.sc5.210
- Cpa.g.sc58.63
- Cpa.g.sc59.101
- Cpa.g.sc60.14
- Cpa.g.sc80.76
- Cpa.g.sc83.52
- Cpa.g.sc948.1
